Organism: Thermincola potens JR, genome GCF_000092945.1 (Clostridia); 3 of 3 orthologous groups of one pathway present.

- ThrB, Homoserine kinase (COG0083; EC 2.7.1.39): THERJR_RS10610 (WP_013120960.1, 302 aa)
- SrkA, Homoserine kinase (COG2334; EC 2.7.1.39): THERJR_RS00180 (WP_013118955.1, 402 aa), THERJR_RS00315 (WP_013118981.1, 401 aa)
- ThrC, Threonine synthase (COG0498; EC 4.2.3.1): THERJR_RS04685 (WP_013119819.1, 499 aa)

Pathway or system: Threonine biosynthesis.
